Ferrimonas sp. YFM

Carbohydrate-active enzymes of this genome, by CAZy family (locus or protein name [GenBank protein]).
Taxonomy ID: 3028878
Lineage: cellular organisms; Bacteria; Pseudomonadati; Pseudomonadota; Gammaproteobacteria; Alteromonadales; Ferrimonadaceae; Ferrimonas; unclassified Ferrimonas
Glycoside Hydrolases (GH) in 18 proteins; GlycosylTransferases (GT) in 33 proteins; Carbohydrate Esterases (CE) in 2 proteins; Carbohydrate-Binding Modules (CBM) in 5 proteins

GH2
  F0521_04730 [BDY03432.1]
GH3
  F0521_01040 (fragment) [BDY03063.1]
GH9
  F0521_04720 (Egl2) [BDY03431.1]
GH13
  F0521_27940 [BDY05753.1]
GH18
  F0521_01130 [BDY03072.1]
GH23
  F0521_33540 (MltF) [BDY06313.1]
  F0521_12660 (SlT) [BDY04225.1]
GH23+CBM50+CBM50+CBM50
  F0521_15660 [BDY04525.1]
GH73
  F0521_10560 (FlgJ) [BDY04015.1]
GH77
  F0521_29340 (MalQ) (fragment) [BDY05893.1]
GH103
  F0521_06420 (Mltβ-2) [BDY03601.1]
  F0521_23590 (MltB) [BDY05318.1]
GHnc
  F0521_09850 [BDY03944.1]
  F0521_19460 [BDY04905.1]
  F0521_06410 (RlpA) [BDY03600.1]
  F0521_20990 [BDY05058.1]
GT1
  F0521_38350 [BDY06794.1]
GT2
  F0521_04650 [BDY03424.1]
  F0521_11150 [BDY04074.1]
  F0521_11170 [BDY04076.1]
  F0521_19600 [BDY04919.1]
  F0521_01290 [BDY03088.1]
  F0521_19690 [BDY04928.1]
  F0521_16320 (ExoM) [BDY04591.1]
  F0521_14250 [BDY04384.1]
  F0521_15460 [BDY04505.1]
  F0521_04580 [BDY03417.1]
GT4
  F0521_16300 [BDY04589.1]
  F0521_01350 [BDY03094.1]
  F0521_19680 [BDY04927.1]
  F0521_19610 [BDY04920.1]
  F0521_26590 (GumH) [BDY05618.1]
  F0521_11200 [BDY04079.1]
  F0521_01330 [BDY03092.1]
  F0521_19750 (SypH) [BDY04934.1]
GT4+GT26
  F0521_16310 [BDY04590.1]
GT5
  F0521_29390 (GlgA) [BDY05898.1]
GT9
  F0521_01390 (WaaC) [BDY03098.1]
  F0521_01280 (RfaF) [BDY03087.1]
GT19
  F0521_32510 (LpxB) [BDY06210.1]
GT28
  F0521_37190 (MurG) [BDY06678.1]
GT30
  F0521_01410 (KdtA) [BDY03100.1]
GT35
  F0521_29370 (GlgP) [BDY05896.1]
GT51
  F0521_34640 (MrcB) [BDY06423.1]
  F0521_02810 (McrA) [BDY03240.1]
GT81
  F0521_27950 [BDY05754.1]
GT119
  F0521_06430 (MrdB) [BDY03602.1]
GTnc
  F0521_19650 [BDY04924.1]
CE9
  F0521_01050 (NagA) [BDY03064.1]
CE11
  F0521_37130 (LpxC) [BDY06672.1]
CBM48+GH13
  F0521_29360 [BDY05895.1]
  F0521_29350 (GlgB) (fragment) [BDY05894.1]
CBM50
  F0521_00240 [BDY02983.1]
  F0521_36010 (AmiB) [BDY06560.1]